iCEL1273 (Mouse-GEM): Fatty acid elongation
Organism: Caenorhabditis elegans
30 reactions and 22 genes.

- NADH + H+ + 3-Oxohexadecanoyl-CoA ⇌ NAD+ + (S)-3-Hydroxyhexadecanoyl-CoA in the mitochondria. (S)-3-Hydroxyhexadecanoyl-CoA:NAD+ oxidoreductase, encoded by (B0272.3 or F54C8.1 or ech-8) or (ech-1.2 [T08B2.7] or ech-1.1 [ech-1]). GENE_LIST: T08B2.7; F54C8.1; B0272.3; ech-8; ech-1
Equation: [m] : 3ohdcoa + h + nadh = 3hhdcoa + nad
- (S)-3-Hydroxyhexadecanoyl-CoA ⇌ H2O + trans-Hexadec-2-enoyl-CoA in the mitochondria. (S)-3-Hydroxyhexadecanoyl-CoA hydro-lyase, encoded by (ech-6 or ech-7) or (ech-1.2 [T08B2.7] or ech-1.1 [ech-1]) or ech-3. GENE_LIST: ech-6; ech-7; T08B2.7; ech-3; ech-1
Equation: [m] : 3hhdcoa = h2o + hdd2coa
- H+ + NADPH + trans-Hexadec-2-enoyl-CoA → NADP+ + Palmitoyl-CoA (n-C16:0CoA) in the mitochondria. hexadecanoyl-CoA:NADP+ trans-2-oxidoreductase, encoded by mecr-1 or mecr-2 [Y48A6B.9]. GENE_LIST: mecr-1; Y48A6B.9
Equation: [m] : h + hdd2coa + nadph = nadp + pmtcoa
- CoA + 3-Oxohexadecanoyl-CoA ⇌ Acetyl-CoA + Tetradecanoyl-CoA (n-C14:0CoA) in the mitochondria. myristoyl-CoA:acetylCoA C-myristoyltransferase, encoded by hadb-1 [B0303.3] or acaa-2 [F53A2.7]. GENE_LIST: B0303.3; F53A2.7
Equation: [m] : 3ohdcoa + coa = accoa + tdcoa
- CoA + 3-Oxotetradecanoyl-CoA ⇌ Acetyl-CoA + Dodecanoyl-CoA (n-C12:0CoA) in the mitochondria. Lauroyl-CoA:acetyl-CoA C-acyltransferase, encoded by hadb-1 [B0303.3] or acaa-2 [F53A2.7]. GENE_LIST: B0303.3; F53A2.7
Equation: [m] : 3otdcoa + coa = accoa + ddcacoa
- CoA + 3-Oxododecanoyl-CoA ⇌ Acetyl-CoA + Decanoyl-CoA (n-C10:0CoA) in the mitochondria. Decanoyl-CoA:acetyl-CoA C-acyltransferase, encoded by hadb-1 [B0303.3] or acaa-2 [F53A2.7]. GENE_LIST: B0303.3; F53A2.7
Equation: [m] : 3oddcoa + coa = accoa + dcacoa
- CoA + 3-Oxodecanoyl-CoA ⇌ Acetyl-CoA + Octanoyl-CoA (n-C8:0CoA) in the mitochondria. Octanoyl-CoA:acetyl-CoA C-acyltransferase, encoded by hadb-1 [B0303.3] or acaa-2 [F53A2.7]. GENE_LIST: B0303.3; F53A2.7
Equation: [m] : 3odcoa + coa = accoa + occoa
- CoA + 3-Oxooctanoyl-CoA ⇌ Acetyl-CoA + Hexanoyl-CoA (n-C6:0CoA) in the mitochondria. Hexanoyl-CoA:acetyl-CoA C-acyltransferase, encoded by hadb-1 [B0303.3] or acaa-2 [F53A2.7]. GENE_LIST: B0303.3; F53A2.7
Equation: [m] : 3oocoa + coa = accoa + hxcoa
- CoA + 3-Oxohexanoyl-CoA ⇌ Acetyl-CoA + Butanoyl-CoA in the mitochondria. butanoyl-CoA:acetyl-CoA C-butanoyltransferase, encoded by (hadb-1 [B0303.3] or acaa-2 [F53A2.7]) or (T02G5.4 or T02G5.7 or kat-1). GENE_LIST: T02G5.7; T02G5.4; B0303.3; F53A2.7; kat-1
Equation: [m] : 3ohcoa + coa = accoa + btcoa
- NADH + H+ + 3-Oxotetradecanoyl-CoA ⇌ NAD+ + (S)-3-Hydroxytetradecanoyl-CoA in the mitochondria. (S)-3-Hydroxytetradecanoyl-CoA:NAD+ oxidoreductase, encoded by (B0272.3 or F54C8.1 or ech-8 or ech-9 or hacd-1) or (ech-1.2 [T08B2.7] or ech-1.1 [ech-1]). GENE_LIST: F54C8.1; B0272.3; ech-8; ech-9; T08B2.7; ech-1; hacd-1
Equation: [m] : 3otdcoa + h + nadh = 3htdcoa + nad
- (S)-3-Hydroxytetradecanoyl-CoA ⇌ H2O + trans-Tetradec-2-enoyl-CoA in the mitochondria. (S)-3-Hydroxytetradecanoyl-CoA hydro-lyase, encoded by (ech-6 or ech-7) or (ech-1.2 [T08B2.7] or ech-1.1 [ech-1]) or ech-3. GENE_LIST: ech-6; ech-7; T08B2.7; ech-3; ech-1
Equation: [m] : 3htdcoa = h2o + td2coa
- H+ + NADPH + trans-Tetradec-2-enoyl-CoA → NADP+ + Tetradecanoyl-CoA (n-C14:0CoA) in the mitochondria. trans-Tetradec-2-enoyl-CoA reductase, encoded by mecr-1 or mecr-2 [Y48A6B.9]. GENE_LIST: mecr-1; Y48A6B.9
Equation: [m] : h + nadph + td2coa = nadp + tdcoa
- NADH + H+ + 3-Oxododecanoyl-CoA ⇌ NAD+ + (S)-3-Hydroxydodecanoyl-CoA in the mitochondria. (S)-3-hydroxydodecanoyl-CoA:NAD+ oxidoreductase, encoded by (B0272.3 or F54C8.1 or ech-8 or ech-9 or hacd-1) or (ech-1.2 [T08B2.7] or ech-1.1 [ech-1]). GENE_LIST: F54C8.1; B0272.3; ech-8; ech-9; T08B2.7; ech-1; hacd-1
Equation: [m] : 3oddcoa + h + nadh = 3hddcoa + nad
- (S)-3-Hydroxydodecanoyl-CoA ⇌ H2O + trans-Dodec-2-enoyl-CoA in the mitochondria. (S)-3-Hydroxydodecanoyl-CoA hydro-lyase, encoded by (ech-6 or ech-7) or (ech-1.2 [T08B2.7] or ech-1.1 [ech-1]) or ech-3. GENE_LIST: ech-6; ech-7; T08B2.7; ech-3; ech-1
Equation: [m] : 3hddcoa = dd2coa + h2o
- H+ + NADPH + trans-Dodec-2-enoyl-CoA → NADP+ + Dodecanoyl-CoA (n-C12:0CoA) in the mitochondria. trans-Dodec-2-enoyl-CoA reductase, encoded by mecr-1 or mecr-2 [Y48A6B.9]. GENE_LIST: mecr-1; Y48A6B.9
Equation: [m] : dd2coa + h + nadph = ddcacoa + nadp
- NADH + H+ + 3-Oxodecanoyl-CoA ⇌ NAD+ + (S)-3-Hydroxydecanoyl-CoA in the mitochondria. (S)-hydroxydecanoyl-CoA:NAD+ oxidoreductase, encoded by (B0272.3 or F54C8.1 or ech-8 or ech-9 or hacd-1) or (ech-1.2 [T08B2.7] or ech-1.1 [ech-1]). GENE_LIST: F54C8.1; B0272.3; ech-8; ech-9; T08B2.7; ech-1; hacd-1
Equation: [m] : 3odcoa + h + nadh = 3hdcoa + nad
- (S)-3-Hydroxydecanoyl-CoA ⇌ H2O + trans-Dec-2-enoyl-CoA in the mitochondria. (S)-Hydroxydecanoyl-CoA hydro-lyase, encoded by (ech-6 or ech-7) or (ech-1.2 [T08B2.7] or ech-1.1 [ech-1]) or ech-3. GENE_LIST: ech-6; ech-7; T08B2.7; ech-3; ech-1
Equation: [m] : 3hdcoa = dc2coa + h2o
- H+ + NADPH + trans-Dec-2-enoyl-CoA → NADP+ + Decanoyl-CoA (n-C10:0CoA) in the mitochondria. trans-Dec-2-enoyl-CoA reductase, encoded by mecr-1 or mecr-2 [Y48A6B.9]. GENE_LIST: mecr-1; Y48A6B.9
Equation: [m] : dc2coa + h + nadph = dcacoa + nadp
- NADH + H+ + 3-Oxooctanoyl-CoA ⇌ NAD+ + (S)-3-Hydroxyoctanoyl-CoA in the mitochondria. (S)-hydroxyoctanoyl-CoA:NAD+ oxidoreductase, encoded by (B0272.3 or F54C8.1 or ech-8 or ech-9 or hacd-1) or (ech-1.2 [T08B2.7] or ech-1.1 [ech-1]). GENE_LIST: F54C8.1; B0272.3; ech-8; ech-9; T08B2.7; ech-1; hacd-1
Equation: [m] : 3oocoa + h + nadh = 3hocoa + nad
- (S)-3-Hydroxyoctanoyl-CoA ⇌ H2O + trans-Oct-2-enoyl-CoA in the mitochondria. (S)-Hydroxyoctanoyl-CoA hydro-lyase, encoded by (ech-6 or ech-7) or (ech-1.2 [T08B2.7] or ech-1.1 [ech-1]) or ech-3. GENE_LIST: ech-6; ech-7; T08B2.7; ech-3; ech-1
Equation: [m] : 3hocoa = h2o + oc2coa
- H+ + NADPH + trans-Oct-2-enoyl-CoA → NADP+ + Octanoyl-CoA (n-C8:0CoA) in the mitochondria. trans-Oct-2-enoyl-CoA reductase, encoded by mecr-1 or mecr-2 [Y48A6B.9]. GENE_LIST: mecr-1; Y48A6B.9
Equation: [m] : h + nadph + oc2coa = nadp + occoa
- NADH + H+ + 3-Oxohexanoyl-CoA ⇌ NAD+ + (S)-3-Hydroxyhexanoyl-CoA in the mitochondria. (S)-hydroxyhexanoyl-CoA:NAD+ oxidoreductase, encoded by (B0272.3 or F54C8.1 or ech-8 or ech-9 or hacd-1) or (ech-1.2 [T08B2.7] or ech-1.1 [ech-1]). GENE_LIST: F54C8.1; B0272.3; ech-8; ech-9; T08B2.7; ech-1; hacd-1
Equation: [m] : 3ohcoa + h + nadh = 3hhcoa + nad
- (S)-3-Hydroxyhexanoyl-CoA ⇌ H2O + trans-Hex-2-enoyl-CoA in the mitochondria. (S)-Hydroxyhexanoyl-CoA hydro-lyase, encoded by (ech-6 or ech-7) or (ech-1.2 [T08B2.7] or ech-1.1 [ech-1]) or ech-3. GENE_LIST: ech-6; ech-7; T08B2.7; ech-3; ech-1
Equation: [m] : 3hhcoa = h2o + hx2coa
- H+ + NADPH + trans-Hex-2-enoyl-CoA → NADP+ + Hexanoyl-CoA (n-C6:0CoA) in the mitochondria. trans-Hex-2-enoyl-CoA reductase, encoded by mecr-1 or mecr-2 [Y48A6B.9]. GENE_LIST: mecr-1; Y48A6B.9
Equation: [m] : h + hx2coa + nadph = hxcoa + nadp
- H+ + Palmitoyl-CoA (n-C16:0CoA) + Malonyl-CoA → CO2 + CoA + 3-Oxooctadecanoyl-CoA in the cytosol. very-long-chain 3-oxoacyl-CoA synthase, encoded by elo-1. GENE_LIST: elo-1
Equation: [c] : malcoa + pmtcoa + h = 3oodcoa + coa + co2
- H+ + NADPH + 3-Oxooctadecanoyl-CoA ⇌ NADP+ + (S)-3-Hydroxyoctadecanoyl-CoA in the cytosol. very-long-chain 3-oxoacyl-CoA reductase, encoded by let-767. GENE_LIST: let-767
Equation: [c] : 3oodcoa + nadph + h = 3hodcoa + nadp
- (S)-3-Hydroxyoctadecanoyl-CoA ⇌ H2O + trans-Octadec-2-enoyl-CoA in the cytosol. 3-hydroxyacyl-CoA dehydratase 2, encoded by hpo-8. GENE_LIST: hpo-8
Equation: [c] : 3hodcoa = h2o + od2coa
- H+ + NADPH + trans-Octadec-2-enoyl-CoA → NADP+ + Stearoyl-CoA (n-C18:0CoA) in the cytosol. very-long-chain enoyl-CoA reductase, encoded by art-1. GENE_LIST: art-1
Equation: [c] : od2coa + nadph + h = stcoa + nadp
- 9 H+ + 6 NADPH + 3 Malonyl-CoA + Stearoyl-CoA (n-C18:0CoA) → 3 H2O + 3 CO2 + 6 NADP+ + 3 CoA + Fatty acyl (C24:0) coa in the cytosol. merged fatty acid elongation (C18 to C24), encoded by elo-1 and let-767 and hpo-8 and art-1. GENE_LIST: elo-1; art-1; hpo-8; let-767
Equation: [c] : (9) h + (3) malcoa + (6) nadph + stcoa = (3) co2 + (3) coa + (3) h2o + (6) nadp + fa24p0coa
- H2O + Palmitoyl-CoA (n-C16:0CoA) → H+ + CoA + Hexadecanoate (n-C16:0) in the cytosol. Palmitoyl-CoA hydrolase, encoded by ppt-1. GENE_LIST: ppt-1
Equation: [c] : h2o + pmtcoa = coa + h + hdca

Genes: ech-6, ech-7, ech-1.2, ech-1.1, ech-3, B0272.3, F54C8.1, ech-8, hadb-1, acaa-2, ech-9, hacd-1, T02G5.4, T02G5.7, kat-1, mecr-1, mecr-2, elo-1, let-767, hpo-8, art-1, ppt-1